L-threonine degradation via oxydo-reductase pathway in Paraoerskovia marina

Class: Amino-acid degradation. Proteins placed by automatic annotation (unreviewed entries).

Sub-pathway: glycine from L-threonine
Step 2 of 2: glycine C-acetyltransferase (EC 2.3.1.29). Genes: kbl (SAMN04489860_2043, A0A1H1TZ03)
  glycine + acetyl-CoA = (2S)-2-amino-3-oxobutanoate + CoA [RHEA:20736]
